Organism: Sphingobium wenxiniae LL03. Proteins placed by automatic annotation (unreviewed entries).

Sub-pathway: AMP from IMP
Step 1 of 2: adenylosuccinate synthase (EC 6.3.4.4). Genes: purA (L485_14190, T0HR90)
  IMP + L-aspartate + GTP = N(6)-(1,2-dicarboxyethyl)-AMP + GDP + phosphate + 2 H(+) [RHEA:15753]
Step 2 of 2: adenylosuccinate lyase (EC 4.3.2.2). Genes: L485_01285 (T0I9L4)
  (2S)-2-[5-amino-1-(5-phospho-beta-D-ribosyl)imidazole-4-carboxamido]succinate = 5-amino-1-(5-phospho-beta-D-ribosyl)imidazole-4-carboxamide + fumarate [RHEA:23920]
  N(6)-(1,2-dicarboxyethyl)-AMP = fumarate + AMP [RHEA:16853]

Pathway: AMP biosynthesis via de novo pathway (purine metabolism) in Sphingobium wenxiniae LL03.
